XMP biosynthesis via salvage pathway in Culicoidibacter larvae

Class: Purine metabolism. Proteins placed by automatic annotation (unreviewed entries).

Sub-pathway: XMP from xanthine
Step 1 of 1: xanthine phosphoribosyltransferase (EC 2.4.2.22). Genes: xpt (FEZ08_05870, A0A5R8QCD3)
  XMP + diphosphate = xanthine + 5-phospho-alpha-D-ribose 1-diphosphate [RHEA:10800]
